Pathway: Propanoate metabolism - Neobacillus cucumis
KEGG pathway ncm00640
Organism: Neobacillus cucumis (Prokaryotes > Bacteria > Bacilli > Neobacillus)
Genes are placed on KEGG's reference pathway by orthology. The organism may not use every step.
Class: Metabolism > Carbohydrate metabolism

## Propanoyl-CoA metabolism, propanoyl-CoA => succinyl-CoA (module M00741, partly present)
Step 1: Propanoyl-CoA => (S)-Methylmalonyl-CoA. ATP + Propanoyl-CoA + HCO3- <=> ADP + Orthophosphate + (S)-Methylmalonyl-CoA (R01859, EC 6.4.1.3). Catalysed by propionyl-CoA carboxylase beta subunit: QNK12_20610, QNK12_22555.
Step 2: (S)-Methylmalonyl-CoA <=> (R)-Methylmalonyl-CoA. (R)-Methylmalonyl-CoA <=> (S)-Methylmalonyl-CoA (R02765, EC 5.1.99.1). Catalysed by methylmalonyl-CoA/ethylmalonyl-CoA epimerase: mce (QNK12_20615), mce (QNK12_22560).
Step 3: (R)-Methylmalonyl-CoA <=> Succinyl-CoA (R00833, EC 5.4.99.2). Catalysed by methylmalonyl-CoA mutase: scpA (QNK12_20625), QNK12_20630, scpA (QNK12_22590), QNK12_22595.

## Further reactions
Propanoyl-CoA <=> Propenoyl-CoA. Electron-transferring flavoprotein + Propanoyl-CoA <=> Reduced electron-transferring flavoprotein + Propenoyl-CoA (R04432, EC 1.3.8.1). Catalysed by butyryl-CoA dehydrogenase: QNK12_20695, QNK12_29800, QNK12_30410.
Propenoyl-CoA <=> 3-Hydroxypropionyl-CoA. 3-Hydroxypropionyl-CoA <=> Propenoyl-CoA + H2O (R03045, EC 4.2.1.17). Catalysed by enoyl-CoA hydratase: QNK12_10440.
3-Oxopropanoate => Acetyl-CoA. 3-Oxopropanoate + CoA + NAD+ <=> Acetyl-CoA + CO2 + NADH + H+ (R00705, EC 1.2.1.18, 1.2.1.27). Catalysed by malonate-semialdehyde dehydrogenase (acetylating) / methylmalonate-semialdehyde dehydrogenase: QNK12_17355, QNK12_27885.
3-Oxopropanoate => Acetyl-CoA. 3-Oxopropanoate + CoA + NADP+ <=> Acetyl-CoA + CO2 + NADPH + H+ (R00706, EC 1.2.1.18). Catalysed by malonate-semialdehyde dehydrogenase (acetylating) / methylmalonate-semialdehyde dehydrogenase: QNK12_17355, QNK12_27885.
Propanoyl-CoA <=> Propionyladenylate. Propionyladenylate + CoA <=> AMP + Propanoyl-CoA (R00926, EC 6.2.1.1). Catalysed by acetyl-CoA synthetase: QNK12_10285, QNK12_24430, acsA (QNK12_24495).
Propionyladenylate <=> Propanoate. ATP + Propanoate <=> Diphosphate + Propionyladenylate (R01354, EC 6.2.1.1). Catalysed by acetyl-CoA synthetase: QNK12_10285, QNK12_24430, acsA.
Propanoyl-CoA => 2-Oxobutanoate. 2 Oxidized ferredoxin + 2-Oxobutanoate + CoA <=> 2 Reduced ferredoxin + Propanoyl-CoA + CO2 + 2 H+ (R01199, EC 1.2.7.1). Catalysed by pyruvate ferredoxin oxidoreductase alpha subunit: QNK12_07965, QNK12_16160; pyruvate ferredoxin oxidoreductase gamma subunit: QNK12_07960, QNK12_16165.
Propanoyl phosphate <=> Propanoyl-CoA. Propanoyl-CoA + Orthophosphate <=> Propanoyl phosphate + CoA (R00921, EC 2.3.1.8). Catalysed by phosphate acetyltransferase: pta (QNK12_30525); putative phosphotransacetylase: QNK12_17340, pduL (QNK12_17455).
2-Oxobutanoate <=> Propanoyl-CoA. 2-Oxobutanoate + CoA <=> Propanoyl-CoA + Formate (R06987, EC 2.3.1.54). Catalysed by formate C-acetyltransferase: pflB (QNK12_20965).
Thiamin diphosphate + 2-Oxobutanoate => 2-(alpha-Hydroxypropyl)thiamine diphosphate. 2-Oxobutanoate + Thiamin diphosphate <=> 2-(alpha-Hydroxypropyl)thiamine diphosphate + CO2 (R10996, EC 1.2.4.4). Catalysed by 2-oxoisovalerate dehydrogenase E1 component subunit alpha: QNK12_22610, pdhA (QNK12_10375); 2-oxoisovalerate dehydrogenase E1 component subunit beta: QNK12_22605, QNK12_10380.
2-(alpha-Hydroxypropyl)thiamine diphosphate + Enzyme N6-(lipoyl)lysine <=> Enzyme N6-(S-propyldihydrolipoyl)lysine + Thiamin diphosphate (R10997, EC 1.2.4.4). Catalysed by 2-oxoisovalerate dehydrogenase E1 component subunit alpha: QNK12_22610, pdhA; 2-oxoisovalerate dehydrogenase E1 component subunit beta: QNK12_22605, QNK12_10380.
Enzyme N6-(S-propyldihydrolipoyl)lysine => Enzyme N6-(dihydrolipoyl)lysine + Propanoyl-CoA. Propanoyl-CoA + Enzyme N6-(dihydrolipoyl)lysine <=> CoA + Enzyme N6-(S-propyldihydrolipoyl)lysine (R10998, EC 2.3.1.168). Catalysed by 2-oxoisovalerate dehydrogenase E2 component (dihydrolipoyl transacylase): QNK12_22600.
Enzyme N6-(dihydrolipoyl)lysine => Enzyme N6-(lipoyl)lysine. Enzyme N6-(dihydrolipoyl)lysine + NAD+ <=> Enzyme N6-(lipoyl)lysine + NADH + H+ (R07618, EC 1.8.1.4). Catalysed by dihydrolipoyl dehydrogenase: lpdA (QNK12_08290), lpdA (QNK12_22615), lpdA (QNK12_24785).
Propanoate <=> Propanoyl phosphate. ATP + Propanoate <=> ADP + Propanoyl phosphate (R01353, EC 2.7.2.1). Catalysed by acetate kinase: QNK12_18315, QNK12_24385.
beta-Alanine <=> 3-Oxopropanoate. beta-Alanine + 2-Oxoglutarate <=> 3-Oxopropanoate + L-Glutamate (R00908, EC 2.6.1.19). Catalysed by 4-aminobutyrate aminotransferase: QNK12_28145; 4-aminobutyrate aminotransferase / (S)-3-amino-2-methylpropionate transaminase / 5-aminovalerate transaminase: gabT (QNK12_02240), gabT (QNK12_05050), gabT (QNK12_25250).
Acetyl-CoA => Malonyl-CoA. ATP + Acetyl-CoA + HCO3- <=> ADP + Orthophosphate + Malonyl-CoA (R00742, EC 6.4.1.2). Catalysed by acetyl-CoA carboxylase, biotin carboxylase subunit: QNK12_08560, accC (QNK12_10290), accC (QNK12_20640), accC (QNK12_22710), accC (QNK12_27185); acetyl-CoA carboxylase carboxyl transferase subunit alpha: accA (QNK12_24275); acetyl-CoA carboxylase carboxyl transferase subunit beta: accD (QNK12_24280); acetyl-CoA carboxylase biotin carboxyl carrier protein: QNK12_10295, accB (QNK12_20635), QNK12_20645, accB (QNK12_22715), accB (QNK12_27190).
(S)-Methylmalonate semialdehyde => Propanoyl-CoA. (S)-Methylmalonate semialdehyde + CoA + NAD+ <=> Propanoyl-CoA + CO2 + NADH + H+ (R00935, EC 1.2.1.27). Catalysed by malonate-semialdehyde dehydrogenase (acetylating) / methylmalonate-semialdehyde dehydrogenase: QNK12_17355, QNK12_27885.
Succinate <=> Succinyl-CoA. ATP + Succinate + CoA <=> ADP + Orthophosphate + Succinyl-CoA (R00405, EC 6.2.1.5). Catalysed by succinyl-CoA synthetase alpha subunit: sucD (QNK12_09020); succinyl-CoA synthetase beta subunit: sucC (QNK12_09015).
2-Hydroxybutanoic acid <=> 2-Oxobutanoate. 2-Hydroxybutanoic acid + NAD+ <=> 2-Oxobutanoate + NADH + H+ (R01000, EC 1.1.1.27). Catalysed by L-lactate dehydrogenase: QNK12_23015.
Glycerone phosphate => Methylglyoxal. Glycerone phosphate <=> Methylglyoxal + Orthophosphate (R01016, EC 4.2.3.3). Catalysed by methylglyoxal synthase: mgsA (QNK12_21895).
(S)-Lactaldehyde <=> Methylglyoxal. (S)-Lactaldehyde + NADP+ <=> Methylglyoxal + NADPH + H+ (R02260, EC 1.1.1.283). Catalysed by methylglyoxal/glyoxal reductase: QNK12_02170, QNK12_07635.
Propanal => Propane-1-ol. Propane-1-ol + NAD+ <=> Propanal + NADH + H+ (R02377, EC 1.1.1.202). Catalysed by 1,3-propanediol dehydrogenase: QNK12_18340.
Propanal => Propanoyl-CoA. Propanal + NAD+ + CoA <=> Propanoyl-CoA + NADH + H+ (R09097, EC 1.2.1.87). Catalysed by propionaldehyde dehydrogenase: QNK12_17325.

## Compounds on the reference map, across all species
Acetyl-CoA; Succinate; Thiamin diphosphate; Malonyl-CoA; Succinyl-CoA; beta-Alanine; Propanoyl-CoA; 2-Oxobutanoate; Glycerone phosphate; Propanoate; (S)-Lactate; 3-Oxopropanoate; (S)-Lactaldehyde; Propanal; Acrylic acid; Methylglyoxal; Propane-1,2-diol; (S)-Methylmalonyl-CoA; Propynoate; Lactoyl-CoA; Propenoyl-CoA; 3-Hydroxypropanoate; (R)-Methylmalonyl-CoA; Methylmalonate; 2-Methylcitrate; beta-Alanyl-CoA; Propanoyl phosphate; (Z)-But-2-ene-1,2,3-tricarboxylate; (2S,3R)-3-Hydroxybutane-1,2,3-tricarboxylate; Hydroxyacetone; 3-Hydroxypropionyl-CoA; Propane-1-ol; Propionyladenylate; 2-Hydroxybutanoic acid; 3-Oxopropionyl-CoA; (S)-Methylmalonate semialdehyde; Enzyme N6-(lipoyl)lysine; Enzyme N6-(dihydrolipoyl)lysine; 2-(alpha-Hydroxypropyl)thiamine diphosphate; Enzyme N6-(S-propyldihydrolipoyl)lysine; 2-Methyl-trans-aconitate

## Related pathways
Glycolysis / Gluconeogenesis; Citrate cycle (TCA cycle); Glycine, serine and threonine metabolism; Cysteine and methionine metabolism; Valine, leucine and isoleucine degradation; beta-Alanine metabolism; Pyruvate metabolism; C5-Branched dibasic acid metabolism; Pantothenate and CoA biosynthesis
